AGORA2 Roseburia intestinalis ERR2221171: Tryptophan metabolism
Organism: Roseburia intestinalis ERR2221171
9 reactions and 8 genes.

reaction | equation | compartment | EC | gene rule | PMID
Acetyl Coenzyme A C-Acetyltransferase | 2 Acetyl-CoA <=> Acetoacetyl-CoA + CoA | cytosol | 2.3.1.9 | ERR2221171.contigs.RAST.CDS.4200 or ERR2221171.contigs.RAST.CDS.4200 | -
anthranilate synthase | chorismate + L-glutamine => anthranilate + L-glutamate + H+ + Pyruvate | cytosol | 4.1.3.27 | ERR2221171.contigs.RAST.CDS.1172 and ERR2221171.contigs.RAST.CDS.1173 | -
anthranilate phosphoribosyltransferase | anthranilate + 5-Phospho-alpha-D-ribose 1-diphosphate => Diphosphate + N-(5-Phospho-D-ribosyl)anthranilate | cytosol | 2.4.2.18 | ERR2221171.contigs.RAST.CDS.1167 | -
phosphoribosylanthranilate isomerase | N-(5-Phospho-D-ribosyl)anthranilate <=> 1-(2-Carboxyphenylamino)-1-deoxy-D-ribulose 5-phosphate | cytosol | 5.3.1.24 | ERR2221171.contigs.RAST.CDS.1170 | -
indole-3-glycerol-phosphate synthase | 1-(2-Carboxyphenylamino)-1-deoxy-D-ribulose 5-phosphate + H+ => C-(3-Indolyl)-glycerol 3-phosphate + CO2 + H2O | cytosol | 4.1.1.48 | ERR2221171.contigs.RAST.CDS.1171 | -
tryptophan synthase (indoleglycerol phosphate) | C-(3-Indolyl)-glycerol 3-phosphate + L-serine => Glyceraldehyde 3-phosphate + H2O + L-tryptophan | cytosol | 4.2.1.20 | ERR2221171.contigs.RAST.CDS.1169 and ERR2221171.contigs.RAST.CDS.1168 | -
(1S,2R)-1-C-(indol-3-yl)glycerol 3-phosphate | C-(3-Indolyl)-glycerol 3-phosphate <=> Glyceraldehyde 3-phosphate + Indole | cytosol | 4.2.1.20 | ERR2221171.contigs.RAST.CDS.1169 and ERR2221171.contigs.RAST.CDS.1168 | -
tryptophan synthase (indole) | Indole + L-serine => H2O + L-tryptophan | cytosol | 4.2.1.122, 4.2.1.20 | ERR2221171.contigs.RAST.CDS.1168 and ERR2221171.contigs.RAST.CDS.1169 | -
anthranilate synthase 2 | chorismate + Ammonium => anthranilate + H2O + H+ + Pyruvate | cytosol | 4.1.3.27 | ERR2221171.contigs.RAST.CDS.1172 and ERR2221171.contigs.RAST.CDS.1173 | -

Genes: ERR2221171.contigs.RAST.CDS.4200, ERR2221171.contigs.RAST.CDS.1167, ERR2221171.contigs.RAST.CDS.1172, ERR2221171.contigs.RAST.CDS.1173, ERR2221171.contigs.RAST.CDS.1171, ERR2221171.contigs.RAST.CDS.1170, ERR2221171.contigs.RAST.CDS.1169, ERR2221171.contigs.RAST.CDS.1168